Organism: Phormidium tenue NIES-30. Proteins placed by automatic annotation (unreviewed entries).

Member: 7,8-didemethyl-8-hydroxy-5-deazariboflavin synthase (EC 4.3.1.32). Genes: cofG (NIES30_07385, A0A1U7J7F3)
  5-amino-5-(4-hydroxybenzyl)-6-(D-ribitylimino)-5,6-dihydrouracil + S-adenosyl-L-methionine = 7,8-didemethyl-8-hydroxy-5-deazariboflavin + 5'-deoxyadenosine + L-methionine + NH4(+) + H(+) [RHEA:55204]

Pathway: coenzyme F0 biosynthesis (cofactor biosynthesis) in Phormidium tenue NIES-30.
